Acetyl-CoA biosynthesis in Ferrovum myxofaciens

Class: Metabolic intermediate biosynthesis. Proteins placed by automatic annotation (unreviewed entries).

Sub-pathway: acetyl-CoA from acetate
Step 1 of 2: acetate kinase (EC 2.7.2.1). Genes: ackA (FEMY_16160, A0A8F3E0P5)
  acetate + ATP = acetyl phosphate + ADP [RHEA:11352]
